A KEGG organism pathway
Organism: Serratia nevei (Prokaryotes > Bacteria > Enterobacteria > Serratia)
Genes are placed on KEGG's reference pathway by orthology. The organism may not use every step.

[Interactions and regulation (reference wiring, genes placed by orthology)]
  qseC activates OI978_10885 [qseB], kdpE and glrR by phosphorylation.
  glrR indirectly represses expression of OI978_27180 [fusK] and OI978_27175 [fusR].
  OI978_10885 [qseB] induces expression of flhD and flhC.
  OI978_10885 [qseB] represses expression of OI978_27180 [fusK] and OI978_27175 [fusR].
  OI978_13400 [glrK] activates glrR by phosphorylation.
  luxS is linked to R-THMF (relation type not given).
  OI978_27180 [fusK] activates OI978_27175 [fusR] by phosphorylation.
  OI978_04115 [expR]/OI978_07370 [expR] induces expression of OI978_04115 [expR]/OI978_07370 [expR].
  OI978_04115 [expR]/OI978_07370 [expR] represses expression of OI978_04115 [expR]/OI978_07370 [expR] and rcsA/OI978_14350 [rcsA].
  OI978_07405 [rpfF] is linked to pdeR via cis-2-Dodecenoic acid.
  crp induces expression of zur.

[Genes]
  luxS (OI978_02470): S-ribosylhomocysteine lyase [K07173; EC 4.4.1.21]
  cqsA (OI978_04375): quorum-sensing autoinducer CAI-1 synthase [K10915; EC 2.3.-.-]
  hfq (OI978_04755): RNA chaperone Hfq [K03666]
  OI978_22080: anthranilate synthase component 1 [K01657; EC 4.1.3.27]
  OI978_25770: glycosyltransferase family 2 protein [K12990; EC 2.4.1.-]
  OI978_02400: 3-deoxy-7-phosphoheptulonate synthase [K01626; EC 2.5.1.54]
  OI978_22245: 3-deoxy-7-phosphoheptulonate synthase [K01626; EC 2.5.1.54]
  aroG (OI978_00185): 3-deoxy-7-phosphoheptulonate synthase AroG [K01626; EC 2.5.1.54]
  qseC (OI978_10890): two-component system sensor histidine kinase QseC [K07645; EC 2.7.13.3]
  OI978_10885: response regulator [K07666]
  OI978_13400: HAMP domain-containing histidine kinase [K07711; EC 2.7.13.3]
  glrR (OI978_13410): two-component system response regulator GlrR [K07715]
  flhD (OI978_17505): flagellar transcriptional regulator FlhD [K02403]
  flhC (OI978_17510): flagellar transcriptional regulator FlhC [K02402]
  kdpE (OI978_00445): two-component system response regulator KdpE [K07667]
  OI978_27180: MASE1 domain-containing protein [K20263; EC 2.7.13.3]
  OI978_27175: response regulator transcription factor [K20264]
  lsrK (OI978_26930): autoinducer-2 kinase [K11216; EC 2.7.1.189]
  lsrG (OI978_26925): (4S)-4-hydroxy-5-phosphonooxypentane-2,3-dione isomerase [K11530; EC 5.3.1.32]
  OI978_16310: autoinducer binding domain-containing protein [K18098]
  OI978_08595: extracellular solute-binding protein [K02055]
  OI978_13435: ABC transporter substrate-binding protein [K02055]
  OI978_08610: ABC transporter permease [K02053]
  OI978_13450: ABC transporter permease [K02053]
  OI978_08605: ABC transporter permease subunit [K02054]
  OI978_13445: ABC transporter permease [K02054]
  OI978_08615: ABC transporter ATP-binding protein [K02052]
  OI978_13440: ABC transporter ATP-binding protein [K02052]
  OI978_05465: branched-chain amino acid ABC transporter substrate-binding protein [K01999]
  OI978_16205: branched-chain amino acid ABC transporter substrate-binding protein [K01999]
  OI978_20715: branched-chain amino acid ABC transporter substrate-binding protein [K01999]
  livH (OI978_05460): high-affinity branched-chain amino acid ABC transporter permease LivH [K01997]
  OI978_16210: branched-chain amino acid ABC transporter permease LivH [K01997]
  OI978_20695: branched-chain amino acid ABC transporter permease [K01997]
  OI978_05455: high-affinity branched-chain amino acid ABC transporter permease LivM [K01998]
  livM (OI978_16215): high-affinity branched-chain amino acid ABC transporter permease LivM [K01998]
  OI978_20700: ABC transporter ATP-binding protein [K01998]
  livG (OI978_05450): high-affinity branched-chain amino acid ABC transporter ATP-binding protein LivG [K01995]
  OI978_16220: ATP-binding cassette domain-containing protein [K01995]
  OI978_20705: ABC transporter ATP-binding protein [K01995]
  livF (OI978_05445): high-affinity branched-chain amino acid ABC transporter ATP-binding protein LivF [K01996]
  OI978_16225: ABC transporter ATP-binding protein [K01996]
  OI978_20710: ABC transporter ATP-binding protein [K01996]
  OI978_04115: LuxR family transcriptional regulator [K19734]
  OI978_07370: LuxR family transcriptional regulator [K19734]
  OI978_14350: LuxR C-terminal-related transcriptional regulator [K07781]
  rcsA (OI978_17085): transcriptional regulator RcsA [K07781]
  OI978_07405: crotonase/enoyl-CoA hydratase family protein [K13816]
  pdeR (OI978_07410): cyclic di-GMP phosphodiesterase [K14051; EC 3.1.4.52]
  OI978_03015: long-chain fatty acid--CoA ligase [K01897; EC 6.2.1.3]
  fadD (OI978_18670): long-chain-fatty-acid--CoA ligase FadD [K01897; EC 6.2.1.3]
  OI978_20390: long-chain fatty acid--CoA ligase [K01897; EC 6.2.1.3]
  crp (OI978_08145): cAMP-activated global transcriptional regulator CRP [K10914]
  zur (OI978_08755): zinc uptake transcriptional repressor Zur [K09823]
  ribA (OI978_22000): GTP cyclohydrolase II [K01497; EC 3.5.4.25]
  ribD (OI978_01645): bifunctional diaminohydroxyphosphoribosylaminopyrimidine deaminase/5-amino-6-(5-phosphoribosylamino)uracil reductase RibD [K11752; EC 3.5.4.26, 1.1.1.193]
  OI978_16530: DMT family transporter [K09936]
  OI978_24595: efflux RND transporter periplasmic adaptor subunit [K18306]
  OI978_24590: MexW/MexI family multidrug efflux RND transporter permease subunit [K18307]
  OI978_18990: ABC transporter substrate-binding protein [K15580]
  oppA (OI978_18995): oligopeptide ABC transporter substrate-binding protein OppA [K15580]
  OI978_20590: ABC transporter substrate-binding protein [K15580]
  OI978_21665: ABC transporter substrate-binding protein [K15580]
  oppC (OI978_19005): oligopeptide ABC transporter permease OppC [K15582]
  OI978_19010: ABC transporter ATP-binding protein [K15583]
  oppF (OI978_19015): murein tripeptide/oligopeptide ABC transporter ATP binding protein OppF [K10823]
  OI978_04175: ABC transporter substrate-binding protein [K02035]
  OI978_17940: ABC transporter substrate-binding protein [K02035]
  OI978_17965: ABC transporter substrate-binding protein [K02035]
  OI978_18160: ABC transporter substrate-binding protein [K02035]
  OI978_17945: ABC transporter permease [K02033]
  OI978_18165: ABC transporter permease [K02033]
  OI978_17950: ABC transporter permease [K02034]
  OI978_18170: ABC transporter permease [K02034]
  OI978_17955: ABC transporter ATP-binding protein [K02031]
  OI978_18175: ABC transporter ATP-binding protein [K02031]
  OI978_17960: ATP-binding cassette domain-containing protein [K02032]
  OI978_18180: ATP-binding cassette domain-containing protein [K02032]
  yidC (OI978_06445): membrane protein insertase YidC [K03217]
  secE (OI978_05195): preprotein translocase subunit SecE [K03073]
  secG (OI978_04465): preprotein translocase subunit SecG [K03075]
  secY (OI978_08405): preprotein translocase subunit SecY [K03076]
  yajC (OI978_01670): preprotein translocase subunit YajC [K03210]
  secA (OI978_02900): preprotein translocase subunit SecA [K03070; EC 7.4.2.8]
  ftsY (OI978_05500): signal recognition particle-docking protein FtsY [K03110]
  secB (OI978_07000): protein-export chaperone SecB [K03071]
  ffh (OI978_02450): signal recognition particle protein [K03106; EC 3.6.5.4]
  OI978_10045: phospholipase C, phosphocholine-specific [K01114; EC 3.1.4.3]

[Compounds on the reference map, across all species]
Oxygen; Orthophosphate; Sulfate; Succinate semialdehyde; 4-Aminobutanoate; L-Noradrenaline; L-Adrenaline; L-Fucose; N-Butyryl-L-homoserine lactone; N-(3-Oxooctanoyl)homoserine lactone; N-Heptanoylhomoserine lactone; N-(3-Hydroxy-7-cis-tetradecenoyl)homoserine lactone; 2-Heptyl-3-hydroxy-quinolone; AI-2; 3',5'-Cyclic diGMP; CAI-1; N-Acyl-L-homoserine lactone; cis-11-Methyl-2-dodecenoic acid; 2-Heptyl-4(1H)-quinolone; N-(4-Coumaroyl)-L-homoserine lactone; (4S)-4-Hydroxy-5-phosphooxypentane-2,3-dione; N-(3-Hydroxybutanoyl)-L-homoserine lactone; N-Hexanoyl-L-homoserine lactone; N-(3-Oxohexanoyl)-L-homoserine lactone; N-Octanoyl-L-homoserine lactone; N-3-Hydroxyoctanoyl-L-homoserine lactone; N-3-Oxo-dodecanoyl-L-homoserine lactone; cis-2-Dodecenoic acid; AIP-1; CSP; CSP; Blp; SHP2; SHP3; cCF10; iCF10; cAD1; iAD1; ComX pheromone; PhrA pentapeptide; PhrC pentapeptide; PhrE pentapeptide; PhrF pentapeptide; PhrG pentapeptide; PhrH pentapeptide; PhrK pentapeptide; NprX peptide; PapR peptide; AIP-2; AIP-3; AIP-4; AgrD peptide; AgrD1 peptide; GBAP; R-THMF

This pathway is Quorum sensing - Serratia nevei.
KEGG pathway snev02024
Class: Cellular Processes > Cellular community - prokaryotes

Quorum sensing (QS) is a regulatory system that allows bacteria to share information about cell density and adjust gene expression accordingly. All QS bacteria produce and release chemical signal molecules called autoinducers (AIs) that increase in concentration as a function of cell density. The most commonly studied AIs belong to one of the following three categories: acylated homoserine lactones, also referred to as AI-1, used by Gram-negative bacteria; peptide signals, used by Gram-positive bacteria; and AI-2, used by both Gram-negative and Gram-positive bacteria. QS can be divided into at least 4 steps: production of AIs by the bacterial cell; release of AIs, either actively or passively, into the surrounding environment; recognition of AIs by specific receptors; and leading to changes in gene regulation once they exceed a threshold concentration. The processes controlled by QS include virulence, competence, conjugation, antibiotic production, motility, sporulation, and biofilm formation.

[Related pathways]
  Flagellar assembly
